Pyruvate metabolism - Minisyncoccus archaeiphilus
KEGG pathway marw00620
Organism: Minisyncoccus archaeiphilus (Prokaryotes > Bacteria > Bacteria incertae sedis > Minisyncoccus)
The steps and any description are KEGG's general ones. This genome's genes are matched to them by orthology.
Only part of this genome's gene assignments is listed here.
Class: Metabolism > Carbohydrate metabolism

Reactions
Pyruvate <=> Acetyl-CoA. 2 Reduced ferredoxin + Acetyl-CoA + CO2 + 2 H+ <=> 2 Oxidized ferredoxin + Pyruvate + CoA (R01196, EC 1.2.7.11). Catalysed by 2-oxoglutarate/2-oxoacid ferredoxin oxidoreductase subunit alpha: MNSC_10440; 2-oxoglutarate/2-oxoacid ferredoxin oxidoreductase subunit beta: MNSC_10430.
Phosphoenolpyruvate => Pyruvate. ATP + Pyruvate <=> ADP + Phosphoenolpyruvate (R00200, EC 2.7.1.40). Catalysed by pyruvate kinase: MNSC_02180.
Acetate <=> Acetyl-CoA. ATP + Acetate + CoA <=> ADP + Acetyl-CoA + Orthophosphate (R00229, EC 6.2.1.13). Catalysed by acetate---CoA ligase (ADP-forming): MNSC_10230.
Acetyl-CoA => Acetoacetyl-CoA. 2 Acetyl-CoA <=> CoA + Acetoacetyl-CoA (R00238, EC 2.3.1.9). Catalysed by acetyl-CoA C-acetyltransferase: MNSC_05910.
Acetyl-CoA => Malonyl-CoA. ATP + Acetyl-CoA + HCO3- <=> ADP + Orthophosphate + Malonyl-CoA (R00742, EC 6.4.1.2). Catalysed by acetyl-CoA carboxylase, biotin carboxylase subunit: accC (MNSC_05970).
Phosphoenolpyruvate => Pyruvate. Nucleoside triphosphate + Pyruvate <=> NDP + Phosphoenolpyruvate (R02320, EC 2.7.1.40). Catalysed by pyruvate kinase: MNSC_02180.
Acetaldehyde <=> Acetate. Acetaldehyde + NAD+ + H2O <=> Acetate + NADH + H+ (R00710, EC 1.2.1.3). Catalysed by aldehyde dehydrogenase (NAD+): MNSC_06270.
(R)-S-Lactoylglutathione => (R)-Lactate. (R)-S-Lactoylglutathione + H2O <=> Glutathione + (R)-Lactate (R01736, EC 3.1.2.6). Catalysed by hydroxyacylglutathione hydrolase: MNSC_01830.
